Lipid A biosynthesis in Pseudidiomarina andamanensis W-5T

Genome GCF_009734345.1 (Gammaproteobacteria); 9 of 9 orthologous groups present.

- LpxA, Acyl-[acyl carrier protein]--UDP-N-acetylglucosamine O-acyltransferase (COG1043; EC 2.3.1.129): D3795_RS02295 (WP_156265978.1, 255 aa)
- LpxC, UDP-3-O-acyl-N-acetylglucosamine deacetylase (COG0774; EC 3.5.1.108): D3795_RS10705 (WP_156268620.1, 304 aa)
- LpxD, UDP-3-O-[3-hydroxymyristoyl] glucosamine N-acyltransferase (COG1044; EC 2.3.1.191): D3795_RS02285 (WP_156265976.1, 339 aa)
- LpxB, Lipid A disaccharide synthetase (COG0763; EC 2.4.1.182): D3795_RS02300 (WP_156265979.1, 381 aa)
- LpxK, Tetraacyldisaccharide-1-P 4'-kinase (Lipid A 4'-kinase) (COG1663; EC 2.7.1.130): D3795_RS04235 (WP_156266539.1, 328 aa)
- KdsA, 3-deoxy-D-manno-octulosonic acid (KDO) 8-phosphate synthase (COG2877; EC 2.5.1.55): D3795_RS01375 (WP_156268918.1, 281 aa)
- KdsB, CMP-2-keto-3-deoxyoctulosonic acid synthetase (COG1212; EC 2.7.7.38): D3795_RS04225 (WP_156266535.1, 250 aa)
- KdtA, 3-deoxy-D-manno-octulosonic-acid transferase (COG1519; EC 2.4.99.12;EC 2.4.99.13): D3795_RS05430 (WP_156266908.1, 672 aa)
- LpxP, Palmitoleoyl-ACP: Kdo2-lipid-IV acyltransferase (COG1560; EC 2.3.1.242): D3795_RS05290 (WP_216648970.1, 311 aa)
